A KEGG organism pathway
Organism: Herbiconiux sp. L3-i23 (Prokaryotes > Bacteria > Actinomycetota > Herbiconiux)
Projected from a reference pathway through KEGG orthologs, so not all of it need apply to this organism.

Reaction sequence 1 (genes listed for only part of it):
1) Tetrahydrofolate <=> 5,10-Methylenetetrahydrofolate. 5,10-Methylenetetrahydrofolate + Glycine + H2O <=> Tetrahydrofolate + L-Serine (R00945, EC 2.1.2.1). Catalysed by glycine hydroxymethyltransferase: glyA (L3i23_25550).
2) 5,10-Methylenetetrahydrofolate <=> 5,10-Methenyltetrahydrofolate. 5,10-Methylenetetrahydrofolate + NADP+ <=> 5,10-Methenyltetrahydrofolate + NADPH (R01220, EC 1.5.1.5). Catalysed by methylenetetrahydrofolate dehydrogenase (NADP+) / methenyltetrahydrofolate cyclohydrolase: folD (L3i23_25540).
3) 5,10-Methenyltetrahydrofolate <=> 10-Formyltetrahydrofolate. 5,10-Methenyltetrahydrofolate + H2O <=> 10-Formyltetrahydrofolate + H+ (R01655, EC 3.5.4.9). Catalysed by methylenetetrahydrofolate dehydrogenase (NADP+) / methenyltetrahydrofolate cyclohydrolase: folD.
4) 10-Formyltetrahydrofolate <=> Tetrahydrofolate. Reaction R00943. No gene is listed for this step.

Further reactions:
Tetrahydrofolate <=> 5,10-Methylenetetrahydrofolate. [Protein]-S8-aminomethyldihydrolipoyllysine + Tetrahydrofolate <=> Dihydrolipoylprotein + 5,10-Methylenetetrahydrofolate + Ammonia (R04125, EC 2.1.2.10). Catalysed by glycine cleavage system T protein (aminomethyltransferase): gcvT (L3i23_22890).
5,10-Methylenetetrahydrofolate <=> Tetrahydrofolate. 5,10-Methylenetetrahydrofolate + dUMP + NADPH + H+ <=> Tetrahydrofolate + dTMP + NADP+ (R06613, EC 2.1.1.148). Catalysed by thymidylate synthase (FAD): thyX (L3i23_09770).
5,10-Methenyltetrahydrofolate => Folinic acid. Folinic acid <=> 5,10-Methenyltetrahydrofolate + H2O (R02300, EC 2.1.2.10). Catalysed by glycine cleavage system T protein (aminomethyltransferase): gcvT.
5,10-Methenyltetrahydrofolate => Tetrahydrofolate. 5'-Phosphoribosylglycinamide + 5,10-Methenyltetrahydrofolate + H2O <=> 5'-Phosphoribosyl-N-formylglycinamide + Tetrahydrofolate (R04326, EC 2.1.2.2). Catalysed by phosphoribosylglycinamide formyltransferase 1: purN (L3i23_25740).
10-Formyltetrahydrofolate => Tetrahydrofolate. 10-Formyltetrahydrofolate + H2O <=> Formate + Tetrahydrofolate (R00944, EC 3.5.1.10). Catalysed by formyltetrahydrofolate deformylase: purU (L3i23_25620).
10-Formyltetrahydrofolate => Tetrahydrofolate. L-Methionyl-tRNA + 10-Formyltetrahydrofolate <=> Tetrahydrofolate + N-Formylmethionyl-tRNA (R03940, EC 2.1.2.9). Catalysed by methionyl-tRNA formyltransferase: fmt (L3i23_15480).
10-Formyltetrahydrofolate <=> Tetrahydrofolate. 10-Formyltetrahydrofolate + 5'-Phosphoribosylglycinamide <=> Tetrahydrofolate + 5'-Phosphoribosyl-N-formylglycinamide (R04325, EC 2.1.2.2). Catalysed by phosphoribosylglycinamide formyltransferase 1: purN.
10-Formyltetrahydrofolate <=> Tetrahydrofolate. 10-Formyltetrahydrofolate + 1-(5'-Phosphoribosyl)-5-amino-4-imidazolecarboxamide <=> Tetrahydrofolate + 1-(5'-Phosphoribosyl)-5-formamido-4-imidazolecarboxamide (R04560, EC 2.1.2.3). Catalysed by phosphoribosylaminoimidazolecarboxamide formyltransferase / IMP cyclohydrolase: purH (L3i23_25730).

Name of this pathway: One carbon pool by folate - Herbiconiux sp. L3-i23
KEGG pathway heh00670
Class: Metabolism > Metabolism of cofactors and vitamins

Modules complete in this genome:
Glycine cleavage system (M00621)
